Purine biosynthesis in Kingella kingae NCTC10529

Genome GCF_900475905.1 (Betaproteobacteria); 15 of 20 orthologous groups present.

- PurF, Glutamine phosphoribosylpyrophosphate amidotransferase (COG0034; EC 2.4.2.14): DQN52_RS09105 (WP_003786323.1, 510 aa)
  5-phospho-beta-D-ribosylamine + L-glutamate + diphosphate = 5-phospho-alpha-D-ribose 1-diphosphate + L-glutamine + H2O
- PurD, Phosphoribosylamine-glycine ligase (COG0151; EC 6.3.4.13): DQN52_RS02180 (WP_003788176.1, 423 aa)
  5-phospho-beta-D-ribosylamine + glycine + ATP = N(1)-(5-phospho-beta-D-ribosyl)glycinamide + ADP + phosphate + H(+)
- PurN, Folate-dependent phosphoribosylglycinamide formyltransferase (COG0299; EC 2.1.2.2): DQN52_RS00355 (WP_003787303.1, 208 aa)
  N(1)-(5-phospho-beta-D-ribosyl)glycinamide + (6R)-10-formyltetrahydrofolate = N(2)-formyl-N(1)-(5-phospho-beta-D-ribosyl)glycinamide + (6S)-5,6,7,8-tetrahydrofolate + H(+)
- PurL1, Phosphoribosylformylglycinamidine (FGAM) synthase, synthetase domain (COG0046; EC 6.3.5.3): DQN52_RS06425 (WP_003785968.1, 1295 aa)
  N(2)-formyl-N(1)-(5-phospho-beta-D-ribosyl)glycinamide + L-glutamine + ATP + H2O = 2-formamido-N(1)-(5-O-phospho-beta-D-ribosyl)acetamidine + L-glutamate + ADP + phosphate + H(+)
- PurL2, Phosphoribosylformylglycinamidine (FGAM) synthase, glutamine amidotransferase domain (COG0047; EC 6.3.5.3): DQN52_RS06425 (WP_003785968.1, 1295 aa)
  N(2)-formyl-N(1)-(5-phospho-beta-D-ribosyl)glycinamide + L-glutamine + ATP + H2O = 2-formamido-N(1)-(5-O-phospho-beta-D-ribosyl)acetamidine + L-glutamate + ADP + phosphate + H(+)
- PurM, Phosphoribosylaminoimidazole (AIR) synthetase (COG0150; EC 6.3.3.1): DQN52_RS08760 (WP_003786455.1, 345 aa)
  2-formamido-N(1)-(5-O-phospho-beta-D-ribosyl)acetamidine + ATP = 5-amino-1-(5-phospho-beta-D-ribosyl)imidazole + ADP + phosphate + H(+)
- PurK, Phosphoribosylaminoimidazole carboxylase (NCAIR synthetase) (COG0026; EC 6.3.4.18): DQN52_RS03740 (WP_003785114.1, 378 aa)
  5-amino-1-(5-phospho-beta-D-ribosyl)imidazole + hydrogencarbonate + ATP = 5-carboxyamino-1-(5-phospho-D-ribosyl)imidazole + ADP + phosphate + 2 H(+)
- PurE, Phosphoribosylcarboxyaminoimidazole (NCAIR) mutase (COG0041; EC 5.4.99.18): DQN52_RS08285 (WP_003786639.1, 163 aa)
  5-carboxyamino-1-(5-phospho-D-ribosyl)imidazole + H(+) = 5-amino-1-(5-phospho-D-ribosyl)imidazole-4-carboxylate
- PurC, Phosphoribosylaminoimidazole-succinocarboxamide (SAICAR) synthase (COG0152; EC 6.3.2.6): DQN52_RS06455 (WP_003785974.1, 286 aa)
  5-amino-1-(5-phospho-D-ribosyl)imidazole-4-carboxylate + L-aspartate + ATP = (2S)-2-[5-amino-1-(5-phospho-beta-D-ribosyl)imidazole-4-carboxamido]succinate + ADP + phosphate + 2 H(+)
- PurB, Adenylosuccinate lyase (COG0015; EC 4.3.2.2): DQN52_RS09050 (WP_032827691.1, 456 aa)
  (1) N(6)-(1,2-dicarboxyethyl)-AMP = fumarate + AMP. (2) (2S)-2-[5-amino-1-(5-phospho-beta-D-ribosyl)imidazole-4-carboxamido]succinate = 5-amino-1-(5-phospho-beta-D-ribosyl)imidazole-4-carboxamide + fumarate
- PurH, Phosphoribosylaminoimidazolecarboxamide formyltransferase (AICAR transformylase) (COG0138; EC 2.1.2.3): DQN52_RS06810 (WP_003786103.1, 526 aa)
  (6R)-10-formyltetrahydrofolate + 5-amino-1-(5-phospho-beta-D-ribosyl)imidazole-4-carboxamide = 5-formamido-1-(5-phospho-D-ribosyl)imidazole-4-carboxamide + (6S)-5,6,7,8-tetrahydrofolate
- PurA, Adenylosuccinate synthase (COG0104; EC 6.3.4.4): DQN52_RS04690 (WP_003785444.1, 432 aa)
  IMP + L-aspartate + GTP = N(6)-(1,2-dicarboxyethyl)-AMP + GDP + phosphate + 2 H(+)
- GuaB, IMP dehydrogenase/GMP reductase (COG0516; EC 1.1.1.205): DQN52_RS02455 (WP_003788069.1, 488 aa)
  IMP + NAD(+) + H2O = XMP + NADH + H(+)
- GuaA1, GMP synthase, glutamine amidotransferase domain (COG0518; EC 6.3.5.2): DQN52_RS04145 (WP_003785262.1, 523 aa)
  XMP + L-glutamine + ATP + H2O = GMP + L-glutamate + AMP + diphosphate + 2 H(+)
- GuaA2, GMP synthase, PP-ATPase domain/subunit (COG0519; EC 6.3.5.2): DQN52_RS04145 (WP_003785262.1, 523 aa)
  XMP + L-glutamine + ATP + H2O = GMP + L-glutamate + AMP + diphosphate + 2 H(+)
Not found in this genome: PurT (COG0027), PurU (COG0788), PurS (COG1828), PurP (COG1759), PurO (COG3363)
